Organism: Acer truncatum
Source: MapMan bin assignment (PLAZA 5.0)

Genes assigned to this bin (12):
Atru.chr3.2046, Atru.chr2.3181, Atru.BG.76.p, Atru.chr1.1137, Atru.chr3.1212, Atru.BG.130.p, Atru.chr3.1257, Atru.chr13.980, Atru.chr9.840, Atru.chr3.3, Atru.chr2.3472, Atru.chr2.3191

MapMan bin: Cytoskeleton organisation > microtubular network > Kinesin microtubule-based motor protein activities > motor protein (Kinesin-14)
Identifier: 20.1.3.12
Parent bin: Cytoskeleton organisation > microtubular network > Kinesin microtubule-based motor protein activities
